Organism: Pseudidiomarina indica. Proteins placed by automatic annotation (unreviewed entries).

Sub-pathway: CTP from cytidine
Step 1 of 3: uridine/cytidine kinase (EC 2.7.1.48). Genes: SAMN02927930_00451 (A0A1G6AT80)
  cytidine + ATP = CMP + ADP + H(+) [RHEA:24674]
  uridine + ATP = UMP + ADP + H(+) [RHEA:16825]

Pathway: CTP biosynthesis via salvage pathway (pyrimidine metabolism) in Pseudidiomarina indica.
